L-histidine degradation into L-glutamate in Allotamlana fucoidanivorans

Class: Amino-acid degradation. Proteins placed by automatic annotation (unreviewed entries).

Sub-pathway: N-formimidoyl-L-glutamate from L-histidine
Step 1 of 3: histidine ammonia-lyase (EC 4.3.1.3). Genes: hutH (FGF67_11015, A0A5C4SI80)
  L-histidine = trans-urocanate + NH4(+) [RHEA:21232]
Step 2 of 3: urocanate hydratase (EC 4.2.1.49). Genes: FGF67_11010 (A0A5C4SI77)
  4-imidazolone-5-propanoate = trans-urocanate + H2O [RHEA:13101]
Step 3 of 3: imidazolonepropionase (EC 3.5.2.7). Genes: hutI (FGF67_11005, A0A5C4SK93)
  4-imidazolone-5-propanoate + H2O = N-formimidoyl-L-glutamate [RHEA:23660]
